Taurine and hypotaurine metabolism - Parabacteroides vesiculifaciens ASD2025
KEGG pathway pves00430
Organism: Parabacteroides vesiculifaciens ASD2025
Derived from the reference map by orthology, which does not show that the pathway is active here.
Only part of this genome's gene assignments is listed here.
Class: Metabolism > Metabolism of other amino acids

## Reactions
- Acetyl-CoA <=> Acetyl phosphate. Acetyl-CoA + Orthophosphate <=> CoA + Acetyl phosphate (R00230, EC 2.3.1.8). Catalysed by phosphate acetyltransferase: pta (ACPYIV_17720).

## Modules complete in this genome
- Phosphate acetyltransferase-acetate kinase pathway, acetyl-CoA => acetate (M00579)
